Biotin metabolism - Fusobacterium nucleatum subsp. nucleatum ATCC 25586
KEGG pathway fnu00780
Organism: Fusobacterium nucleatum subsp. nucleatum ATCC 25586 (Prokaryotes > Bacteria > Fusobacteriota > Fusobacterium)
Genes are placed on KEGG's reference pathway by orthology. The organism may not use every step.
Class: Metabolism > Metabolism of cofactors and vitamins

[Biotin biosynthesis, pimeloyl-ACP/CoA => biotin (module M00123, complete in this genome)]
(1) Pimeloyl-[acyl-carrier protein] => 8-Amino-7-oxononanoate. Pimeloyl-[acyl-carrier protein] + L-Alanine <=> 8-Amino-7-oxononanoate + Acyl-carrier protein + CO2 (R10124, EC 2.3.1.47). Catalysed by 8-amino-7-oxononanoate synthase: FN0849.
(2) New starting compound: Pimeloyl-CoA => 8-Amino-7-oxononanoate. Pimeloyl-CoA + L-Alanine <=> 8-Amino-7-oxononanoate + CoA + CO2 (R03210, EC 2.3.1.47). Catalysed by 8-amino-7-oxononanoate synthase: FN0849.
(3) 8-Amino-7-oxononanoate => 7,8-Diaminononanoate. S-Adenosyl-L-methionine + 8-Amino-7-oxononanoate <=> S-Adenosyl-4-methylthio-2-oxobutanoate + 7,8-Diaminononanoate (R03231, EC 2.6.1.62). Catalysed by adenosylmethionine---8-amino-7-oxononanoate aminotransferase: FN1002.
(4) 7,8-Diaminononanoate => Dethiobiotin. ATP + 7,8-Diaminononanoate + CO2 <=> ADP + Orthophosphate + Dethiobiotin (R03182, EC 6.3.3.3). Catalysed by dethiobiotin synthetase: FN1001.
(5) Dethiobiotin => Biotin. Dethiobiotin + Sulfur donor + 2 S-Adenosyl-L-methionine + 2 e- + 2 H+ <=> Biotin + 2 L-Methionine + 2 5'-Deoxyadenosine (R01078, EC 2.8.1.6). Catalysed by biotin synthase: FN1000.

[Pimeloyl-ACP biosynthesis, BioC-BioH pathway, malonyl-ACP => pimeloyl-ACP (module M00572, partly present)]
(1) Malonyl-[acyl-carrier protein] => Malonyl-[acp] methyl ester. S-Adenosyl-L-methionine + Malonyl-[acyl-carrier protein] <=> S-Adenosyl-L-homocysteine + Malonyl-[acp] methyl ester (R09543, EC 2.1.1.197). Catalysed by malonyl-CoA O-methyltransferase: FN0851.
(2) Malonyl-[acp] methyl ester => 3-Ketoglutaryl-[acp] methyl ester. Malonyl-[acp] methyl ester + Malonyl-[acyl-carrier protein] <=> 3-Ketoglutaryl-[acp] methyl ester + CO2 + Acyl-carrier protein (R10115, EC 2.3.1.179). Catalysed by 3-oxoacyl-[acyl-carrier-protein] synthase II: FN0151.
(3) 3-Ketoglutaryl-[acp] methyl ester => 3-Hydroxyglutaryl-[acp] methyl ester. 3-Ketoglutaryl-[acp] methyl ester + NADPH + H+ <=> 3-Hydroxyglutaryl-[acp] methyl ester + NADP+ (R10116, EC 1.1.1.100). Catalysed by 3-oxoacyl-[acyl-carrier protein] reductase: FN0494.
(4) 3-Hydroxyglutaryl-[acp] methyl ester => Enoylglutaryl-[acp] methyl ester. 3-Hydroxyglutaryl-[acp] methyl ester <=> Enoylglutaryl-[acp] methyl ester + H2O (R10117, EC 4.2.1.59). Catalysed by 3-hydroxyacyl-[acyl-carrier-protein] dehydratase: FN0594.
(5) Enoylglutaryl-[acp] methyl ester => Glutaryl-[acp] methyl ester. Reaction R10118. No gene is listed for this step.
(6) Glutaryl-[acp] methyl ester => 3-Ketopimeloyl-[acp] methyl ester. Glutaryl-[acp] methyl ester + Malonyl-[acyl-carrier protein] <=> 3-Ketopimeloyl-[acp] methyl ester + CO2 + Acyl-carrier protein (R10119, EC 2.3.1.179). Catalysed by 3-oxoacyl-[acyl-carrier-protein] synthase II: FN0151.
(7) 3-Ketopimeloyl-[acp] methyl ester => 3-Hydroxypimeloyl-[acp] methyl ester. 3-Ketopimeloyl-[acp] methyl ester + NADPH + H+ <=> 3-Hydroxypimeloyl-[acp] methyl ester + NADP+ (R10120, EC 1.1.1.100). Catalysed by 3-oxoacyl-[acyl-carrier protein] reductase: FN0494.
(8) 3-Hydroxypimeloyl-[acp] methyl ester => Enoylpimeloyl-[acp] methyl ester. 3-Hydroxypimeloyl-[acp] methyl ester <=> Enoylpimeloyl-[acp] methyl ester + H2O (R10121, EC 4.2.1.59). Catalysed by 3-hydroxyacyl-[acyl-carrier-protein] dehydratase: FN0594.
(9) Enoylpimeloyl-[acp] methyl ester => Pimeloyl-[acyl-carrier protein] methyl ester. Reaction R10122. No gene is listed for this step.
(10) Pimeloyl-[acyl-carrier protein] methyl ester => Pimeloyl-[acyl-carrier protein]. Pimeloyl-[acyl-carrier protein] methyl ester + H2O <=> Pimeloyl-[acyl-carrier protein] + Methanol (R09725, EC 3.1.1.85). Catalysed by pimeloyl-[acyl-carrier protein] methyl ester esterase: FN0850.

[Further reactions]
8-Amino-7-(carboxyamino)nonanoate => Dethiobiotin. 8-Amino-7-(carboxyamino)nonanoate + ATP <=> Dethiobiotin + ADP + Orthophosphate (R12934, EC 6.3.3.3). Catalysed by dethiobiotin synthetase: FN1001.
Biotin => Biotinyl-5'-AMP. ATP + Biotin <=> Diphosphate + Biotinyl-5'-AMP (R01074, EC 6.3.4.15). Catalysed by BirA family transcriptional regulator, biotin operon repressor / biotin---[acetyl-CoA-carboxylase] ligase: FN1921.
Biotinyl-5'-AMP => Holo-[carboxylase]. Biotinyl-5'-AMP + Apo-[carboxylase] <=> AMP + Holo-[carboxylase] (R05145, EC 6.3.4.15). Catalysed by BirA family transcriptional regulator, biotin operon repressor / biotin---[acetyl-CoA-carboxylase] ligase: FN1921.

[Modules complete in this genome]
Biotin biosynthesis, pimeloyl-ACP/CoA => biotin (M00123)
